Pyrimidine metabolism - Moorena producens
KEGG pathway mpro00240
Organism: Moorena producens (Prokaryotes > Bacteria > Cyanobacteriota > Moorena)
Derived from the reference map by orthology, which does not show that the pathway is active here.
Class: Metabolism > Nucleotide metabolism

## Pyrimidine ribonucleotide biosynthesis, UMP => UDP/UTP,CDP/CTP (module M00052, complete in this genome)
Step 1: UMP <=> UDP. ATP + UMP <=> ADP + UDP (R00158, EC 2.7.4.22). Catalysed by uridylate kinase: BJP34_00315.
Step 2: UDP <=> UTP. ATP + UDP <=> ADP + UTP (R00156, EC 2.7.4.6). Catalysed by nucleoside-diphosphate kinase: BJP34_18910.
Step 3: UTP => CTP. ATP + UTP + Ammonia <=> ADP + Orthophosphate + CTP (R00571, EC 6.3.4.2). Catalysed by CTP synthase: BJP34_31865. Alternatively: ATP + UTP + L-Glutamine + H2O <=> ADP + Orthophosphate + CTP + L-Glutamate (R00573, EC 6.3.4.2). Catalysed by CTP synthase: BJP34_31865.
Step 4: CTP <=> CDP. ATP + CDP <=> ADP + CTP (R00570, EC 2.7.4.6). Catalysed by nucleoside-diphosphate kinase: BJP34_18910.

## Deoxyribonucleotide biosynthesis, ADP/GDP/CDP/UDP => dATP/dGTP/dCTP/dUTP (module M00053, complete in this genome)
Step 1: ADP => dADP. dADP + Thioredoxin disulfide + H2O <=> Thioredoxin + ADP (R02017, EC 1.17.4.1). Catalysed by ribonucleoside-diphosphate reductase alpha chain: BJP34_24490; ribonucleoside-diphosphate reductase beta chain: BJP34_24495.
Step 2: dADP => dATP. ATP + dADP <=> ADP + dATP (R01137, EC 2.7.4.6). Catalysed by nucleoside-diphosphate kinase: BJP34_18910.
Step 3: New starting compound: GDP => dGDP. dGDP + Thioredoxin disulfide + H2O <=> GDP + Thioredoxin (R02019, EC 1.17.4.1). Catalysed by ribonucleoside-diphosphate reductase alpha chain: BJP34_24490; ribonucleoside-diphosphate reductase beta chain: BJP34_24495.
Step 4: dGDP => dGTP. ATP + dGDP <=> ADP + dGTP (R01857, EC 2.7.4.6). Catalysed by nucleoside-diphosphate kinase: BJP34_18910.
Step 5: New starting compound: CDP => dCDP. dCDP + Thioredoxin disulfide + H2O <=> Thioredoxin + CDP (R02024, EC 1.17.4.1). Catalysed by ribonucleoside-diphosphate reductase alpha chain: BJP34_24490; ribonucleoside-diphosphate reductase beta chain: BJP34_24495.
Step 6: dCDP <=> dCTP. ATP + dCDP <=> ADP + dCTP (R02326, EC 2.7.4.6). Catalysed by nucleoside-diphosphate kinase: BJP34_18910.
Step 7: New starting compound: UDP => dUDP. dUDP + Thioredoxin disulfide + H2O <=> Thioredoxin + UDP (R02018, EC 1.17.4.1). Catalysed by ribonucleoside-diphosphate reductase alpha chain: BJP34_24490; ribonucleoside-diphosphate reductase beta chain: BJP34_24495.
Step 8: dUDP <=> dUTP. ATP + dUDP <=> ADP + dUTP (R02331, EC 2.7.4.6). Catalysed by nucleoside-diphosphate kinase: BJP34_18910.

## De novo pyrimidine biosynthesis, glutamine (+ PRPP) => UMP (module M00051, partly present)
Step 1: L-Glutamine => Carbamoyl phosphate. 2 ATP + L-Glutamine + HCO3- + H2O <=> 2 ADP + Orthophosphate + L-Glutamate + Carbamoyl phosphate (R00575, EC 6.3.5.5). Catalysed by carbamoyl-phosphate synthase large subunit: BJP34_26355; carbamoyl-phosphate synthase small subunit: BJP34_18000.
Step 2: Carbamoyl phosphate => N-Carbamoyl-L-aspartate. Carbamoyl phosphate + L-Aspartate <=> Orthophosphate + N-Carbamoyl-L-aspartate (R01397, EC 2.1.3.2). Catalysed by aspartate carbamoyltransferase catalytic subunit: BJP34_29785.
Step 3: N-Carbamoyl-L-aspartate <=> (S)-Dihydroorotate. (S)-Dihydroorotate + H2O <=> N-Carbamoyl-L-aspartate (R01993, EC 3.5.2.3). Catalysed by dihydroorotase: BJP34_01465, BJP34_01475.
Step 4: (S)-Dihydroorotate <=> Orotate. (S)-Dihydroorotate + Quinone <=> Orotate + Hydroquinone (R01868, EC 1.3.5.2). Catalysed by dihydroorotate dehydrogenase: BJP34_35365.
Step 5: Orotate + 5-Phospho-alpha-D-ribose 1-diphosphate <=> Orotidine 5'-phosphate. Orotidine 5'-phosphate + Diphosphate <=> Orotate + 5-Phospho-alpha-D-ribose 1-diphosphate (R01870, EC 2.4.2.10). Catalysed by orotate phosphoribosyltransferase: BJP34_09145.
Step 6: Orotidine 5'-phosphate => UMP. Orotidine 5'-phosphate <=> UMP + CO2 (R00965, EC 4.1.1.23). Catalysed by orotidine-5'-phosphate decarboxylase: BJP34_24430.

## Pyrimidine deoxyribonucleotide biosynthesis, UDP => dTTP (module M00938, partly present)
Step 1: UDP => dUDP. Reaction R02018 (BJP34_24490, BJP34_24495), as in step 7 of module M00053.
Step 2: dUDP <=> dUTP. Reaction R02331 (BJP34_18910), as in step 8 of module M00053.
Step 3: dUTP => dUMP. Reaction R02100. No gene is listed for this step.
Step 4: dUMP => dTMP. dUMP + 5,10-Methylenetetrahydrofolate <=> Dihydrofolate + dTMP (R02101, EC 2.1.1.45). Catalysed by thymidylate synthase: BJP34_11005.
Step 5: dTMP => dTDP. ATP + dTMP <=> ADP + dTDP (R02094, EC 2.7.4.9). Catalysed by dTMP kinase: BJP34_17540.
Step 6: dTDP <=> dTTP. ATP + dTDP <=> ADP + dTTP (R02093, EC 2.7.4.6). Catalysed by nucleoside-diphosphate kinase: BJP34_18910.

## Further reactions
* Uracil => UMP. UMP + Diphosphate <=> Uracil + 5-Phospho-alpha-D-ribose 1-diphosphate (R00966, EC 2.4.2.9). Catalysed by uracil phosphoribosyltransferase: BJP34_34055, BJP34_14855; pyrimidine operon attenuation protein / uracil phosphoribosyltransferase: BJP34_11645.
* UMP => Uridine. UMP + H2O <=> Uridine + Orthophosphate (R00963, EC 3.1.3.5). Catalysed by 5'-nucleotidase: BJP34_16505; 5'/3'-nucleotidase: BJP34_28270, BJP34_23535; 5'-nucleotidase / UDP-sugar diphosphatase: BJP34_09935.
* dUMP => dUDP. ATP + dUMP <=> ADP + dUDP (R02098, EC 2.7.4.9). Catalysed by dTMP kinase: BJP34_17540.
* dUMP => Deoxyuridine. dUMP + H2O <=> Deoxyuridine + Orthophosphate (R02102, EC 3.1.3.5). Catalysed by 5'-nucleotidase: BJP34_16505; 5'/3'-nucleotidase: BJP34_28270, BJP34_23535; 5'-nucleotidase / UDP-sugar diphosphatase: BJP34_09935.
* dTMP => Thymidine. dTMP + H2O <=> Thymidine + Orthophosphate (R01569, EC 3.1.3.5). Catalysed by 5'-nucleotidase: BJP34_16505; 5'/3'-nucleotidase: BJP34_28270, BJP34_23535; 5'-nucleotidase / UDP-sugar diphosphatase: BJP34_09935.
* dTTP => dTMP. dTTP + H2O <=> dTMP + Diphosphate (R11323, EC 3.6.1.-). Catalysed by nucleoside triphosphate pyrophosphatase: BJP34_08310.
* UTP => UMP. UTP + H2O <=> UMP + Diphosphate (R00662, EC 3.6.1.-). Catalysed by nucleoside triphosphate pyrophosphatase: BJP34_08310.
* CTP => CMP. CTP + H2O <=> CMP + Diphosphate (R00515, EC 3.6.1.-). Catalysed by nucleoside triphosphate pyrophosphatase: BJP34_08310.
* Cytosine => Uracil. Cytosine + H2O <=> Uracil + Ammonia (R00974, EC 3.5.4.1). Catalysed by cytosine/creatinine deaminase: BJP34_24810; cytosine/creatinine deaminase: BJP34_13510.
* CMP => Cytidine. CMP + H2O <=> Cytidine + Orthophosphate (R00511, EC 3.1.3.5). Catalysed by 5'-nucleotidase: BJP34_16505; 5'/3'-nucleotidase: BJP34_28270, BJP34_23535; 5'-nucleotidase / UDP-sugar diphosphatase: BJP34_09935.
* CMP <=> CDP. ATP + CMP <=> ADP + CDP (R00512, EC 2.7.4.25). Catalysed by pantoate ligase / CMP/dCMP kinase: BJP34_31395.
* dCMP => dUMP. dCMP + H2O <=> dUMP + Ammonia (R01663, EC 3.5.4.12). Catalysed by dCMP deaminase: BJP34_11010.
* dCMP => Deoxycytidine. dCMP + H2O <=> Deoxycytidine + Orthophosphate (R01664, EC 3.1.3.5). Catalysed by 5'-nucleotidase: BJP34_16505; 5'/3'-nucleotidase: BJP34_28270, BJP34_23535; 5'-nucleotidase / UDP-sugar diphosphatase: BJP34_09935.
* dCMP <=> dCDP. ATP + dCMP <=> ADP + dCDP (R01665, EC 2.7.4.25). Catalysed by pantoate ligase / CMP/dCMP kinase: BJP34_31395.
* 2'-Deoxy-5-hydroxymethylcytidine-5'-diphosphate => 2'-Deoxy-5-hydroxymethylcytidine-5'-triphosphate. 2'-Deoxy-5-hydroxymethylcytidine-5'-diphosphate + ATP <=> 2'-Deoxy-5-hydroxymethylcytidine-5'-triphosphate + ADP (R00139, EC 2.7.4.6). Catalysed by nucleoside-diphosphate kinase: BJP34_18910.
* P1,P4-Bis(5'-uridyl) tetraphosphate => UTP. P1,P4-Bis(5'-uridyl) tetraphosphate + H2O <=> UTP + UMP (R00969, EC 3.6.1.17). Catalysed by bis(5'-nucleosidyl)-tetraphosphatase: BJP34_12340.
* 5-Methylcytosine => Thymine. 5-Methylcytosine + H2O <=> Thymine + Ammonia (R01411, EC 3.5.4.1). Catalysed by cytosine/creatinine deaminase: BJP34_24810; cytosine/creatinine deaminase: BJP34_13510.
* 3'-UMP => Uridine. 3'-UMP + H2O <=> Uridine + Orthophosphate (R01877, EC 3.1.3.6). Catalysed by 5'/3'-nucleotidase: BJP34_28270, BJP34_23535.
* 3'-CMP => Cytidine. 3'-CMP + H2O <=> Cytidine + Orthophosphate (R02370, EC 3.1.3.6). Catalysed by 5'/3'-nucleotidase: BJP34_28270, BJP34_23535.

## Modules complete in this genome
* Pyrimidine ribonucleotide biosynthesis, UMP => UDP/UTP,CDP/CTP (M00052)
* Deoxyribonucleotide biosynthesis, ADP/GDP/CDP/UDP => dATP/dGTP/dCTP/dUTP (M00053)
